Organism: Mus musculus (translated from human by orthology)
Evidence: text mining, prediction, high-throughput screens or automatic expansion of pathway diagrams; not curated as such by hand

Text-mined or predicted regulation:
E2f4 (Transcription factor E2F4) regulates transcription of [this gene product] [HTRIdb, ReMap, DoRothEA confidence D; PMID 17531812]
Transcription factors without a cited paper, each regulates transcription of [this gene product]: E2f1 [PAZAR, DoRothEA confidence D]; E2f6, Max [ENCODE-proximal]

Target: Vps29
Identifier: Q9QZ88
Protein name: Vacuolar protein sorting-associated protein 29